# Cutin, suberine and wax biosynthesis - Alteromonas marina
KEGG pathway amab00073
Organism: Alteromonas marina (Prokaryotes > Bacteria > other Gammaproteobacteria > Alteromonas)
Derived from the reference map by orthology, which does not show that the pathway is active here.
Only part of this genome's gene assignments is listed here.
Class: Metabolism > Lipid metabolism

Reactions
* Long-chain acyl-CoA + Primary alcohol => Wax ester. Long-chain acyl-CoA + Long-chain alcohol <=> CoA + Wax ester (R13459, EC 2.3.1.75). Catalysed by wax synthase / diacylglycerol O-acyltransferase: ACI7YQ_12140.
* Long-chain acyl-CoA => Long-chain alcohol. Long-chain acyl-CoA + 2 NADPH + 2 H+ <=> Long-chain alcohol + 2 NADP+ + CoA (R10104, EC 1.2.1.84). Catalysed by alcohol-forming fatty acyl-CoA reductase: ACI7YQ_03400, ACI7YQ_17180.
